Phenylacetate degradation in Citricoccus muralis

Class: Aromatic compound metabolism. Proteins placed by automatic annotation (unreviewed entries).

Member: phenylacetate--CoA ligase (EC 6.2.1.30). Genes: C8E99_2822 (A0A3D9LH49)
  2-phenylacetate + ATP + CoA = phenylacetyl-CoA + AMP + diphosphate [RHEA:20956]
